Dimethylallyl diphosphate biosynthesis in Stenotrophomonas pictorum JCM 9942

Class: Isoprenoid biosynthesis. Proteins placed by automatic annotation (unreviewed entries).

Sub-pathway: dimethylallyl diphosphate from (2E)-4-hydroxy-3-methylbutenyl diphosphate
Step 1 of 1: 4-hydroxy-3-methylbut-2-enyl diphosphate reductase (EC 1.17.7.4). Genes: ispH (ARC78_13355, A0A0R0AH22)
  isopentenyl diphosphate + 2 oxidized [2Fe-2S]-[ferredoxin] + H2O = (2E)-4-hydroxy-3-methylbut-2-enyl diphosphate + 2 reduced [2Fe-2S]-[ferredoxin] + 2 H(+) [RHEA:24488]
  dimethylallyl diphosphate + 2 oxidized [2Fe-2S]-[ferredoxin] + H2O = (2E)-4-hydroxy-3-methylbut-2-enyl diphosphate + 2 reduced [2Fe-2S]-[ferredoxin] + 2 H(+) [RHEA:24825]
